# Photosynthesis > calvin cycle > ribulose-1,5-bisphosphat carboxylase/oxygenase (RuBisCo) activity > RuBisCo regulation > ATP-dependent activase (RCA)

Organism: Daucus carota
Source: MapMan bin assignment (PLAZA 5.0)

Genes assigned to this bin (4):
DCAR_005945, DCAR_007430, DCAR_011723, DCAR_012116

Identifier: 1.2.1.3.2
Parent bin: Photosynthesis > calvin cycle > ribulose-1,5-bisphosphat carboxylase/oxygenase (RuBisCo) activity > RuBisCo regulation
